DTTP biosynthesis in Candidatus Paraburkholderia kirkii UZHbot1

Class: Pyrimidine metabolism. Proteins placed by automatic annotation (unreviewed entries).

Member: thymidylate synthase (EC 2.1.1.45). Genes: thyA (BKIR_c14_3211, G4M5P7)
  dUMP + (6R)-5,10-methylene-5,6,7,8-tetrahydrofolate = 7,8-dihydrofolate + dTMP [RHEA:12104]
